A KEGG organism pathway
Organism: Takifugu flavidus (sansaifugu) (Eukaryotes > Animals > Fishes > other Teleostei)
Genes are placed on KEGG's reference pathway by orthology. The organism may not use every step.

Reaction sequence 1:
1. Dolichyl phosphate D-mannose + [Protein]-L-serine => (Man)1 (Ser/Thr)1. Dolichyl phosphate D-mannose + [Protein]-L-serine <=> Dolichyl phosphate + G13027 (R07620, EC 2.4.1.109). Catalysed by dolichyl-phosphate-mannose-protein mannosyltransferase: pomt1 (130526419), pomt2 (130540182).
2. (Man)1 (Ser/Thr)1 => (GlcNAc)1 (Man)1 (Ser/Thr)1. UDP-N-acetyl-D-glucosamine + G13027 <=> UDP + G13087 (R11407, EC 2.4.1.312). Catalysed by protein O-mannose beta-1,4-N-acetylglucosaminyltransferase: pomgnt2 (130532710).
3. (GlcNAc)1 (Man)1 (Ser/Thr)1 => O-mannose core M3. G13087 + UDP-N-acetyl-D-galactosamine <=> O-mannose core M3 + UDP (R12292, EC 2.4.1.313). Catalysed by beta-1,3-N-acetylgalactosaminyltransferase 2: b3galnt2 (130534000).
4. O-mannose core M3 => Phospho-core M3. O-mannose core M3 + ATP <=> Phospho-core M3 + ADP (R12293, EC 2.7.1.183). Catalysed by glycoprotein-mannosyl O6-kinase: pomk (130516851).
5. New starting compound: CTP + D-Ribitol 5-phosphate => CDP-ribitol. CTP + D-Ribitol 5-phosphate <=> Diphosphate + CDP-ribitol (R02921, EC 2.7.7.40). Catalysed by D-ribitol-5-phosphate cytidylyltransferase: crppa (130532664).
6. CDP-ribitol + Phospho-core M3 => (GalNAc)1 (GlcNAc)1 (Man)1 (Rib-ol)1 (P)2 (Ser/Thr)1. Phospho-core M3 + CDP-ribitol <=> G13093 + CMP (R12294, EC 2.7.8.-). Catalysed by fukutin: fktn (130517284).
7. (GalNAc)1 (GlcNAc)1 (Man)1 (Rib-ol)1 (P)2 (Ser/Thr)1 => (GalNAc)1 (GlcNAc)1 (Man)1 (Rib-ol)2 (P)3 (Ser/Thr)1. G13093 + CDP-ribitol <=> G13094 + CMP (R12295, EC 2.7.8.-). Catalysed by fukutin-related protein: fkrp (130535504).
8. (GalNAc)1 (GlcNAc)1 (Man)1 (Rib-ol)2 (P)3 (Ser/Thr)1 => (GalNAc)1 (GlcNAc)1 (Man)1 (Rib-ol)2 (Xyl)1 (P)3 (Ser/Thr)1. UDP-D-xylose + G13094 <=> UDP + G13095 (R12244, EC 2.4.2.61). Catalysed by alpha-dystroglycan beta1,4-xylosyltransferase: rxylt1 (130536196).
9. (GalNAc)1 (GlcNAc)1 (Man)1 (Rib-ol)2 (Xyl)1 (P)3 (Ser/Thr)1 => (GalNAc)1 (GlcA)1 (GlcNAc)1 (Man)1 (Rib-ol)2 (Xyl)1 (P)3 (Ser/Thr)1. G13095 + UDP-D-glucuronate <=> G13096 + UDP (R12296, EC 2.4.1.-). Catalysed by beta-1,4-glucuronyltransferase 1: b4gat1 (130522701).
10. (GalNAc)1 (GlcA)1 (GlcNAc)1 (Man)1 (Rib-ol)2 (Xyl)1 (P)3 (Ser/Thr)1 => (GalNAc)1 (GlcA)1 (GlcNAc)1 (Man)1 (Rib-ol)2 (Xyl)2 (P)3 (Ser/Thr)1. G13096 + UDP-D-xylose <=> G13097 + UDP (R12297, EC 2.4.2.-). Catalysed by glycosyltransferase-like protein LARGE: large1 (130519258), large2 (130520014).
11. (GalNAc)1 (GlcA)1 (GlcNAc)1 (Man)1 (Rib-ol)2 (Xyl)2 (P)3 (Ser/Thr)1 => (GalNAc)1 (GlcA)2 (GlcNAc)1 (Man)1 (Rib-ol)2 (Xyl)2 (P)3 (Ser/Thr)1. G13097 + UDP-D-glucuronate <=> G13098 + UDP (R12298, EC 2.4.1.-). Catalysed by glycosyltransferase-like protein LARGE: large1, large2.

Further reactions:
  (Man)1 (Ser/Thr)1 => (GlcNAc)1 (Man)1 (Ser/Thr)1. UDP-N-acetyl-D-glucosamine + G13027 <=> UDP + G13026 (R07619, EC 2.4.1.-). Catalysed by beta-1,2-N-acetylglucosaminyltransferase: pomgnt1 (130528274).

Other genes on the map:
  130535032: galactosylgalactosylxylosylprotein 3-beta-glucuronosyltransferase 1 isoform X1 [K00735; EC 2.4.1.135]
  st3gal3b (130538425): ST3 beta-galactoside alpha-2,3-sialyltransferase 3b isoform X1 [K00781; EC 2.4.3.6]
  130520568: LOW QUALITY PROTEIN: 4-galactosyl-N-acetylglucosaminide 3-alpha-L-fucosyltransferase 9-like [K03663; EC 2.4.1.152]
  130540076: 4-galactosyl-N-acetylglucosaminide 3-alpha-L-fucosyltransferase 9-like [K03663; EC 2.4.1.152]
  130540077: 4-galactosyl-N-acetylglucosaminide 3-alpha-L-fucosyltransferase 9-like [K03663; EC 2.4.1.152]
  130535388: galactoside alpha-1,3-fucosyltransferase 4 [K07632; EC 2.4.1.-]
  130513906: beta-1,4-galactosyltransferase 1-like [K07966; EC 2.4.1.22, 2.4.1.90, 2.4.1.38, 2.4.1.-]
  130514036: beta-1,4-galactosyltransferase 1-like [K07966; EC 2.4.1.22, 2.4.1.90, 2.4.1.38, 2.4.1.-]
  130514258: beta-1,4-galactosyltransferase 1-like [K07966; EC 2.4.1.22, 2.4.1.90, 2.4.1.38, 2.4.1.-]
  130520087: beta-1,4-galactosyltransferase 1-like [K07966; EC 2.4.1.22, 2.4.1.90, 2.4.1.38, 2.4.1.-]
  130520594: beta-1,4-galactosyltransferase 1-like [K07966; EC 2.4.1.22, 2.4.1.90, 2.4.1.38, 2.4.1.-]
  130520965: beta-1,4-galactosyltransferase 1-like [K07966; EC 2.4.1.22, 2.4.1.90, 2.4.1.38, 2.4.1.-]
  130521101: beta-1,4-galactosyltransferase 1-like [K07966; EC 2.4.1.22, 2.4.1.90, 2.4.1.38, 2.4.1.-]
  130521367: beta-1,4-galactosyltransferase 1-like [K07966; EC 2.4.1.22, 2.4.1.90, 2.4.1.38, 2.4.1.-]
  b4galt1l (130531473): beta-1,4-galactosyltransferase 1 [K07966; EC 2.4.1.22, 2.4.1.90, 2.4.1.38, 2.4.1.-]
  b4galt2 (130538483): beta-1,4-galactosyltransferase 2 [K07967; EC 2.4.1.22, 2.4.1.90, 2.4.1.38, 2.4.1.-]
  b4galt3 (130529696): beta-1,4-galactosyltransferase 3 [K07968; EC 2.4.1.90, 2.4.1.38, 2.4.1.-]
  si:dkey-199f5.8 (130532192): beta-1,4-galactosyltransferase 3 isoform X1 [K07968; EC 2.4.1.90, 2.4.1.38, 2.4.1.-]
  chst10 (130522186): carbohydrate 3-sulfotransferase 10 [K09674; EC 2.8.2.-]
  b3gat2 (130533468): galactosylgalactosylxylosylprotein 3-beta-glucuronosyltransferase 2 [K10157; EC 2.4.1.135]

The pathway described above: Mannose type O-glycan biosynthesis - Takifugu flavidus (sansaifugu)
KEGG pathway tfs00515
Class: Metabolism > Glycan biosynthesis and metabolism

Modules complete in this genome:
  O-glycan biosynthesis, mannose type (core M3) (M00872)
